EMBL GEMs Proteiniclasticum ruminis DSM 24773: Methylglyoxal Metabolism
Organism: Proteiniclasticum ruminis DSM 24773
4 reactions and 6 genes.
The model file names no subsystems; reactions are grouped by the subsystem or pathway that their identifiers have in BiGG, VMH, KEGG or MetaCyc, so a group may be only a fragment of its pathway.

reaction | equation | compartment | EC | gene rule | PMID
Methylglyoxal synthase | Dihydroxyacetone phosphate -> Methylglyoxal + Phosphate | cytosol | 4.2.3.3 | WP_031575144.1 or WP_031577157.1 (can also be spontaneous) | -
Aldose reductase (methylglyoxal) | H+ + Methylglyoxal + Nicotinamide adenine dinucleotide phosphate - reduced -> Acetol + Nicotinamide adenine dinucleotide phosphate | cytosol | 1.1.1.- | WP_031575128.1 or WP_031575287.1 | -
Lactoylglutathione lyase | Reduced glutathione + Methylglyoxal -> (R)-S-Lactoylglutathione | cytosol | 4.4.1.5 | WP_031574918.1 | -
Hydroxyacylglutathione hydrolase | H2O + (R)-S-Lactoylglutathione -> Reduced glutathione + H+ + D-Lactate | cytosol | 3.1.2.6 | WP_031572949.1 | -